UMP biosynthesis via de novo pathway in Beauveria bassiana ARSEF 2860

Class: Pyrimidine metabolism. Proteins placed by automatic annotation (unreviewed entries).

Sub-pathway: (S)-dihydroorotate from bicarbonate
Step 2 of 3: aspartate carbamoyltransferase (EC 2.1.3.2); carbamoyl-phosphate synthase (glutamine-hydrolyzing) (EC 6.3.5.5); carbamoyl-phosphate synthase (ammonia) (EC 6.3.4.16); glutaminase (EC 3.5.1.2). Genes: BBA_01733 (J5JZL1)
  carbamoyl phosphate + L-aspartate = N-carbamoyl-L-aspartate + phosphate + H(+) [RHEA:20013]
  hydrogencarbonate + L-glutamine + 2 ATP + H2O = carbamoyl phosphate + L-glutamate + 2 ADP + phosphate + 2 H(+) [RHEA:18633]
  hydrogencarbonate + NH4(+) + 2 ATP = carbamoyl phosphate + 2 ADP + phosphate + 2 H(+) [RHEA:18029]
  L-glutamine + H2O = L-glutamate + NH4(+) [RHEA:15889]

Sub-pathway: orotate from (S)-dihydroorotate (quinone route)
Step 1 of 1: dihydroorotate dehydrogenase (quinone) (EC 1.3.5.2). Genes: BBA_02225 (J4WH32)
  (S)-dihydroorotate + a quinone = orotate + a quinol [RHEA:30187]

Sub-pathway: UMP from orotate
Step 1 of 2: orotate phosphoribosyltransferase (EC 2.4.2.10). Genes: BBA_00413 (J5K388)
  orotidine 5'-phosphate + diphosphate = orotate + 5-phospho-alpha-D-ribose 1-diphosphate [RHEA:10380]

Not placed at a step:
Other members. Genes: BBA_05406 (J4ULP6), BBA_03367 (J4UQF4)
